Organism: Homo sapiens
Evidence: text mining, prediction, high-throughput screens or automatic expansion of pathway diagrams; not curated as such by hand

Text-mined or predicted regulation:
1. CTCF (Transcriptional repressor CTCF) regulates transcription of [this gene product] [PAZAR, DoRothEA confidence D; PMID 20219941, 21795385]
2. ESR1 (Estrogen receptor) induces transcription of [this gene product] [ExTRI, HTRIdb, PAZAR, DoRothEA confidence D; PMID 19170076, 18414489]
3. CEBPA (CCAAT/enhancer-binding protein alpha) regulates transcription of [this gene product] [PAZAR, DoRothEA confidence D; PMID 20219941]
4. ETS1 (Protein C-ets-1) regulates transcription of [this gene product] [ARACNe-GTEx, PAZAR, DoRothEA confidence D; PMID 20019798]
5. GATA2 (Endothelial transcription factor GATA-2) regulates transcription of [this gene product] [PAZAR, DoRothEA confidence D; PMID 21808000]
6. HNF4A (Hepatocyte nuclear factor 4-alpha) regulates transcription of [this gene product] [PAZAR, DoRothEA confidence D; PMID 21646355]
7. MITF (Microphthalmia-associated transcription factor) regulates transcription of [this gene product] [PAZAR, DoRothEA confidence D; PMID 21258399]
8. TAL1 (T-cell acute lymphocytic leukemia protein 1) regulates transcription of [this gene product] [PAZAR, DoRothEA confidence D; PMID 21795385]
9. Transcription factors without a cited paper, each regulates transcription of [this gene product]: BACH2, GTF2B, HMGN3, MEF2B, SOX11, TERF1, TERF2, ZFX, ZNF197, ZNF384, ZNF639 [ReMap, DoRothEA confidence D]; EGR1 [ENCODE-proximal, PAZAR, DoRothEA confidence D]; FOS, FOXA1, GATA3, SPI1, TFAP2C [PAZAR, DoRothEA confidence D]; THAP1 [JASPAR, ReMap, DoRothEA confidence C]

Target: GNB1
Identifier: P62873
Protein name: Guanine nucleotide-binding protein G(I)/G(S)/G(T) subunit beta-1